Guanine degradation in Acinetobacter bohemicus

Class: Purine metabolism. Proteins placed by automatic annotation (unreviewed entries).

Sub-pathway: xanthine from guanine
Step 1 of 1: guanine deaminase (EC 3.5.4.3). Genes: SAMN05444586_102238 (A0A1I6V986)
  guanine + H2O + H(+) = xanthine + NH4(+) [RHEA:14665]
